Organism: Rhizobium sophoriradicis. Proteins placed by automatic annotation (unreviewed entries).

Sub-pathway: iminoaspartate from L-aspartate (oxidase route)
Step 1 of 1: L-aspartate oxidase (EC 1.4.3.16). Genes: CPT34_11380 (A0A2A5KUP7)
  L-aspartate + O2 = iminosuccinate + H2O2 [RHEA:25876]

Sub-pathway: nicotinate D-ribonucleotide from nicotinate
Step 1 of 1: nicotinate phosphoribosyltransferase (EC 6.3.4.21). Genes: pncB (CPT34_16675, A0A2A5KS17)
  5-phospho-alpha-D-ribose 1-diphosphate + nicotinate + ATP + H2O = nicotinate beta-D-ribonucleotide + ADP + phosphate + diphosphate [RHEA:36163]

Sub-pathway: quinolinate from iminoaspartate
Step 1 of 1: quinolinate synthase (EC 2.5.1.72). Genes: nadA (CPT34_11385, A0A2A5KUN6)
  iminosuccinate + dihydroxyacetone phosphate = quinolinate + phosphate + 2 H2O + H(+) [RHEA:25888]

Sub-pathway: nicotinate D-ribonucleotide from quinolinate
Step 1 of 1: nicotinate-nucleotide diphosphorylase (carboxylating) (EC 2.4.2.19). Genes: CPT34_11375 (A0A2A5KV31)
  nicotinate beta-D-ribonucleotide + CO2 + diphosphate = quinolinate + 5-phospho-alpha-D-ribose 1-diphosphate + 2 H(+) [RHEA:12733]

Sub-pathway: deamido-NAD(+) from nicotinate D-ribonucleotide
Step 1 of 1: nicotinate-nucleotide adenylyltransferase (EC 2.7.7.18). Genes: nadD (CPT34_03640, A0A2A5L0H9)
  nicotinate beta-D-ribonucleotide + ATP + H(+) = deamido-NAD(+) + diphosphate [RHEA:22860]

Sub-pathway: NAD(+) from deamido-NAD(+) (L-Gln route)
Step 1 of 1: NAD(+) synthase (glutamine-hydrolyzing) (EC 6.3.5.1). Genes: nadE (CPT34_00620, A0A2A5L0Q0)
  deamido-NAD(+) + L-glutamine + ATP + H2O = L-glutamate + AMP + diphosphate + NAD(+) + H(+) [RHEA:24384]

Sub-pathway: NAD(+) from deamido-NAD(+) (ammonia route)
Step 1 of 1: NAD(+) synthase (EC 6.3.1.5). Genes: nadE (CPT34_23620, A0A2A5KN80)
  deamido-NAD(+) + NH4(+) + ATP = AMP + diphosphate + NAD(+) + H(+) [RHEA:21188]

Pathway: NAD(+) biosynthesis (cofactor biosynthesis) in Rhizobium sophoriradicis.
